CTP biosynthesis via salvage pathway in Peltaster fructicola

Class: Pyrimidine metabolism. Proteins placed by automatic annotation (unreviewed entries).

Sub-pathway: CTP from cytidine
Step 1 of 3: uridine/cytidine kinase (EC 2.7.1.48). Genes: AMS68_005082 (A0A6H0XY28)
  uridine + ATP = UMP + ADP + H(+) [RHEA:16825]
  cytidine + ATP = CMP + ADP + H(+) [RHEA:24674]
